Organism: Beta vulgaris
Source: MapMan bin assignment (PLAZA 5.0)

Genes assigned to this bin (1):
- EL10Ac2g04562

MapMan bin: Protein biosynthesis > ribosome biogenesis > small ribosomal subunit (SSU) > SSU proteome > component RPS7
Identifier: 17.1.3.1.8
Parent bin: Protein biosynthesis > ribosome biogenesis > small ribosomal subunit (SSU) > SSU proteome
